Organism: Leifsonia shinshuensis. Proteins placed by automatic annotation (unreviewed entries).

Sub-pathway: menaquinol from 1,4-dihydroxy-2-naphthoate
Step 1 of 2: 1,4-dihydroxy-2-naphthoate polyprenyltransferase (EC 2.5.1.74). Genes: menA (HNR13_000163, A0A853CM34)
  an all-trans-polyprenyl diphosphate + 1,4-dihydroxy-2-naphthoate + H(+) = a 2-demethylmenaquinol + CO2 + diphosphate [RHEA:26478]
Step 2 of 2: demethylmenaquinone methyltransferase (EC 2.1.1.163). Genes: menG (HNR13_003802, A0A853D4D3)
  a 2-demethylmenaquinol + S-adenosyl-L-methionine = a menaquinol + S-adenosyl-L-homocysteine + H(+) [RHEA:42640]

Not placed at a step:
Member: o-succinylbenzoate synthase (EC 4.2.1.113). Genes: menC (HNR13_000166, A0A853CNK3)
  (1R,6R)-6-hydroxy-2-succinyl-cyclohexa-2,4-diene-1-carboxylate = 2-succinylbenzoate + H2O [RHEA:10196]
Member: 2-succinyl-5-enolpyruvyl-6-hydroxy-3-cyclohexene-1-carboxylic-acid synthase (EC 2.2.1.9). Genes: menD (HNR13_000160, A0A853CPM6)
  isochorismate + 2-oxoglutarate + H(+) = 5-enolpyruvoyl-6-hydroxy-2-succinyl-cyclohex-3-ene-1-carboxylate + CO2 [RHEA:25593]
Member: 1,4-dihydroxy-2-naphthoyl-CoA synthase (EC 4.1.3.36). Genes: menB (HNR13_000165, A0A853CNU2)
  2-succinylbenzoyl-CoA + H(+) = 1,4-dihydroxy-2-naphthoyl-CoA + H2O [RHEA:26562]

Pathway: menaquinone biosynthesis (quinol/quinone metabolism) in Leifsonia shinshuensis.
